UDP-α-D-xylose biosynthesis

Organism: Arabidopsis lyrata
Source: AlyrataCyc enzyme list, placed on PMN pathways by enzyme name (computationally predicted pathway/genome database)

Identifier: PWY-4821
Synonyms: UDP-xylose biosynthesis; UDP-D-xylose biosynthesis
Pathway class: UDP-sugar Biosynthesis
Part of: UDP-sugars interconversion
Sub-pathways: UDP-α-D-glucuronate biosynthesis (from UDP-glucose)
Linked pathways: UDP-α-D-glucose -> UDP-α-D-glucose biosynthesis I
Evidence in the reference record: computational

Summary (from the reference record of this pathway):
General Information: UDP-xylose (UDP-Xyl) is a nucleotide sugar involved in the synthesis of diverse plant cell wall hemicellulose (xyloglucan, xylan) and minor plant metabolites. Moreover, UDP-Xyl is required for the synthesis of glycoproteins, animal proteoglycans and fungal polysaccharides (for review see [PMID 12481102]). This Pathway in Plants: In plants, the biosynthesis of UDP-Xyl occurs both in the cytosol and in membrane-bound compartments. The major biosynthesis route occurs through the conversion of UDP-glucose (UDP-Glc). This conversion involves two enzymatic steps: the oxidation of UDP-Glc to UDP-glucuronate (UDP-GlcA) by a UDP-Glc dehydrogenase and the subsequent decarboxylation to UDP-Xyl by a UDP-GlcA decarboxylase. Regulation of these enzymes is important in understanding the partitioning of carbon into hemicellulose away from starch, sucrose and cellulose, which are irreversible processes. Biochemical evidence suggests that the timing of expression of UDP-Glc dehydrogenase and to some extent that of UDP-GlcA decarboxylase may control the flux of carbon into hemicellulose in vascular differentiating tissues. Key Notes on the Enzymes: In plants, two different types of UDP-Glc dehydrogenases have been identified so far: the first type, exemplified by the UDP-Glc dehydrogenase isolated from soybean nodules [PMID 8938413], has a unique catalytic activity towards UDP-Glc (EC 1.1.1.22); the second type exemplified by the mammalian-like tobacco dehydrogenase [PMID 15821883] has dual dehydrogenase activities towards UDP-Glc (EC 1.1.1.22) and ethanol (EC 1.1.1.1). Similarly, biochemical analysis of UDP-glucuronate decarboxylases suggests that this enzyme may come in different forms [PMID 15821883].

Steps:
[UDP-α-D-glucuronate biosynthesis (from UDP-glucose)]
1. UDP-α-D-glucose + H2O + 2 NAD+ => UDP-α-D-glucuronate + 2 NADH + 3 H+ (EC 1.1.1.22; UGD-RXN)
   enzyme: UDP-glucose 6-dehydrogenase, encoded by AL7G51160, AL6G26340, AL3G11260, AL5G19440, AL1G39160
2. UDP-α-D-glucuronate + H+ => UDP-α-D-xylose + CO2 (EC 4.1.1.35; UDP-GLUCURONATE-DECARBOXYLASE-RXN)
   enzyme: UDP-xylose synthase, encoded by AL152U10010, AL3G29200, AL5G45610, AL4G22370, AL1G19830, AL5G25270, AL4G47230, AL5G34440, AL4G23290, AL5G37390, AL1G22310, AL1G18610, AL8G35720

Genes (18): AL7G51160, AL6G26340, AL3G11260, AL5G19440, AL1G39160, AL152U10010, AL3G29200, AL5G45610, AL4G22370, AL1G19830, AL5G25270, AL4G47230, AL5G34440, AL4G23290, AL5G37390, AL1G22310, AL1G18610, AL8G35720
